A KEGG organism pathway
Organism: Paraburkholderia xenovorans LB400 (Prokaryotes > Bacteria > Betaproteobacteria > Paraburkholderia)
Projected from a reference pathway through KEGG orthologs, so not all of it need apply to this organism.

Reaction sequence 1
1) Palmitoyl-CoA => trans-Hexadec-2-enoyl-CoA. Palmitoyl-CoA + FAD <=> trans-Hexadec-2-enoyl-CoA + FADH2 (R01279, EC 1.3.8.7, 1.3.8.8, 1.3.99.-). Catalysed by acyl-CoA dehydrogenase: DR64_220, DR64_451, DR64_4917, DR64_5057, DR64_5069, DR64_5074, DR64_5619, DR64_7595, DR64_7790, DR64_7829, DR64_7842, DR64_8017, DR64_8222, DR64_889; long-chain-acyl-CoA dehydrogenase: DR64_5074, DR64_7844, DR64_8154; acyl-CoA dehydrogenase: DR64_457.
2) trans-Hexadec-2-enoyl-CoA <=> (S)-3-Hydroxyhexadecanoyl-CoA. (S)-3-Hydroxyhexadecanoyl-CoA <=> trans-Hexadec-2-enoyl-CoA + H2O (R04738, EC 4.2.1.17). Catalysed by enoyl-CoA hydratase: DR64_2642; 3-hydroxyacyl-CoA dehydrogenase / enoyl-CoA hydratase / 3-hydroxybutyryl-CoA epimerase: DR64_8153.
3) (S)-3-Hydroxyhexadecanoyl-CoA <=> 3-Oxopalmitoyl-CoA. (S)-3-Hydroxyhexadecanoyl-CoA + NAD+ <=> 3-Oxopalmitoyl-CoA + NADH + H+ (R04737, EC 1.1.1.35). Catalysed by 3-hydroxyacyl-CoA dehydrogenase / enoyl-CoA hydratase / 3-hydroxybutyryl-CoA epimerase: DR64_8153; 3-hydroxyacyl-CoA dehydrogenase: DR64_1714, DR64_3554, DR64_4423.
4) 3-Oxopalmitoyl-CoA <=> Tetradecanoyl-CoA + Acetyl-CoA. Tetradecanoyl-CoA + Acetyl-CoA <=> CoA + 3-Oxopalmitoyl-CoA (R03991, EC 2.3.1.16). Catalysed by acetyl-CoA acyltransferase: DR64_1713, DR64_4422, DR64_7849.
5) Tetradecanoyl-CoA => trans-Tetradec-2-enoyl-CoA. Tetradecanoyl-CoA + FAD <=> trans-Tetradec-2-enoyl-CoA + FADH2 (R03990, EC 1.3.8.7, 1.3.8.8, 1.3.99.-). Catalysed by acyl-CoA dehydrogenase: DR64_220, DR64_451, DR64_4917, DR64_5057, DR64_5069, DR64_5074, DR64_5619, DR64_7595, DR64_7790, DR64_7829, DR64_7842, DR64_8017, DR64_8222, DR64_889; long-chain-acyl-CoA dehydrogenase: DR64_5074, DR64_7844, DR64_8154; acyl-CoA dehydrogenase: DR64_457.
6) trans-Tetradec-2-enoyl-CoA <=> (S)-3-Hydroxytetradecanoyl-CoA. (S)-3-Hydroxytetradecanoyl-CoA <=> trans-Tetradec-2-enoyl-CoA + H2O (R04740, EC 4.2.1.17). Catalysed by enoyl-CoA hydratase: DR64_2642; 3-hydroxyacyl-CoA dehydrogenase / enoyl-CoA hydratase / 3-hydroxybutyryl-CoA epimerase: DR64_8153.
7) (S)-3-Hydroxytetradecanoyl-CoA <=> 3-Oxotetradecanoyl-CoA. (S)-3-Hydroxytetradecanoyl-CoA + NAD+ <=> 3-Oxotetradecanoyl-CoA + NADH (R04739, EC 1.1.1.35). Catalysed by 3-hydroxyacyl-CoA dehydrogenase / enoyl-CoA hydratase / 3-hydroxybutyryl-CoA epimerase: DR64_8153; 3-hydroxyacyl-CoA dehydrogenase: DR64_1714, DR64_3554, DR64_4423.
8) 3-Oxotetradecanoyl-CoA <=> Lauroyl-CoA + Acetyl-CoA. Lauroyl-CoA + Acetyl-CoA <=> CoA + 3-Oxotetradecanoyl-CoA (R03858, EC 2.3.1.16). Catalysed by acetyl-CoA acyltransferase: DR64_1713, DR64_4422, DR64_7849.
9) Lauroyl-CoA => 2-trans-Dodecenoyl-CoA. Lauroyl-CoA + FAD <=> 2-trans-Dodecenoyl-CoA + FADH2 (R03857, EC 1.3.8.7, 1.3.8.8, 1.3.99.-). Catalysed by acyl-CoA dehydrogenase: DR64_220, DR64_451, DR64_4917, DR64_5057, DR64_5069, DR64_5074, DR64_5619, DR64_7595, DR64_7790, DR64_7829, DR64_7842, DR64_8017, DR64_8222, DR64_889; long-chain-acyl-CoA dehydrogenase: DR64_5074, DR64_7844, DR64_8154; acyl-CoA dehydrogenase: DR64_457.
10) 2-trans-Dodecenoyl-CoA <=> (S)-3-Hydroxydodecanoyl-CoA. (S)-3-Hydroxydodecanoyl-CoA <=> 2-trans-Dodecenoyl-CoA + H2O (R04170, EC 4.2.1.17). Catalysed by enoyl-CoA hydratase: DR64_2642; 3-hydroxyacyl-CoA dehydrogenase / enoyl-CoA hydratase / 3-hydroxybutyryl-CoA epimerase: DR64_8153.
11) (S)-3-Hydroxydodecanoyl-CoA <=> 3-Oxododecanoyl-CoA. (S)-3-Hydroxydodecanoyl-CoA + NAD+ <=> 3-Oxododecanoyl-CoA + NADH + H+ (R04741, EC 1.1.1.35). Catalysed by 3-hydroxyacyl-CoA dehydrogenase / enoyl-CoA hydratase / 3-hydroxybutyryl-CoA epimerase: DR64_8153; 3-hydroxyacyl-CoA dehydrogenase: DR64_1714, DR64_3554, DR64_4423.
12) 3-Oxododecanoyl-CoA <=> Decanoyl-CoA + Acetyl-CoA. Decanoyl-CoA + Acetyl-CoA <=> CoA + 3-Oxododecanoyl-CoA (R04742, EC 2.3.1.16). Catalysed by acetyl-CoA acyltransferase: DR64_1713, DR64_4422, DR64_7849.
13) Decanoyl-CoA => trans-Dec-2-enoyl-CoA. Decanoyl-CoA + FAD <=> trans-Dec-2-enoyl-CoA + FADH2 (R04754, EC 1.3.8.7, 1.3.8.8, 1.3.99.-). Catalysed by acyl-CoA dehydrogenase: DR64_220, DR64_451, DR64_4917, DR64_5057, DR64_5069, DR64_5074, DR64_5619, DR64_7595, DR64_7790, DR64_7829, DR64_7842, DR64_8017, DR64_8222, DR64_889; long-chain-acyl-CoA dehydrogenase: DR64_5074, DR64_7844, DR64_8154; acyl-CoA dehydrogenase: DR64_457.
14) trans-Dec-2-enoyl-CoA <=> (S)-Hydroxydecanoyl-CoA. (S)-Hydroxydecanoyl-CoA <=> trans-Dec-2-enoyl-CoA + H2O (R04744, EC 4.2.1.17). Catalysed by enoyl-CoA hydratase: DR64_2642; 3-hydroxyacyl-CoA dehydrogenase / enoyl-CoA hydratase / 3-hydroxybutyryl-CoA epimerase: DR64_8153.
15) (S)-Hydroxydecanoyl-CoA <=> 3-Oxodecanoyl-CoA. (S)-Hydroxydecanoyl-CoA + NAD+ <=> 3-Oxodecanoyl-CoA + NADH + H+ (R04743, EC 1.1.1.35). Catalysed by 3-hydroxyacyl-CoA dehydrogenase: DR64_1714, DR64_3554, DR64_4423.
16) 3-Oxodecanoyl-CoA <=> Octanoyl-CoA + Acetyl-CoA. Octanoyl-CoA + Acetyl-CoA <=> CoA + 3-Oxodecanoyl-CoA (R03778, EC 2.3.1.16). Catalysed by acetyl-CoA acyltransferase: DR64_1713, DR64_4422, DR64_7849.
17) Octanoyl-CoA => trans-Oct-2-enoyl-CoA. Octanoyl-CoA + FAD <=> trans-Oct-2-enoyl-CoA + FADH2 (R03777, EC 1.3.8.7, 1.3.8.8, 1.3.99.-). Catalysed by acyl-CoA dehydrogenase: DR64_220, DR64_451, DR64_4917, DR64_5057, DR64_5069, DR64_5074, DR64_5619, DR64_7595, DR64_7790, DR64_7829, DR64_7842, DR64_8017, DR64_8222, DR64_889; long-chain-acyl-CoA dehydrogenase: DR64_5074, DR64_7844, DR64_8154; acyl-CoA dehydrogenase: DR64_457.
18) trans-Oct-2-enoyl-CoA <=> (S)-3-Hydroxyoctanoyl-CoA. (S)-3-Hydroxyoctanoyl-CoA <=> trans-Oct-2-enoyl-CoA + H2O (R04746, EC 4.2.1.17). Catalysed by enoyl-CoA hydratase: DR64_2642; 3-hydroxyacyl-CoA dehydrogenase / enoyl-CoA hydratase / 3-hydroxybutyryl-CoA epimerase: DR64_8153.
19) (S)-3-Hydroxyoctanoyl-CoA <=> 3-Oxooctanoyl-CoA. (S)-3-Hydroxyoctanoyl-CoA + NAD+ <=> 3-Oxooctanoyl-CoA + NADH + H+ (R04745, EC 1.1.1.35). Catalysed by 3-hydroxyacyl-CoA dehydrogenase / enoyl-CoA hydratase / 3-hydroxybutyryl-CoA epimerase: DR64_8153; 3-hydroxyacyl-CoA dehydrogenase: DR64_1714, DR64_3554, DR64_4423.
20) 3-Oxooctanoyl-CoA <=> Hexanoyl-CoA + Acetyl-CoA. Hexanoyl-CoA + Acetyl-CoA <=> CoA + 3-Oxooctanoyl-CoA (R04747, EC 2.3.1.16). Catalysed by acetyl-CoA acyltransferase: DR64_1713, DR64_4422, DR64_7849.
21) Hexanoyl-CoA => trans-Hex-2-enoyl-CoA. Hexanoyl-CoA + FAD <=> trans-Hex-2-enoyl-CoA + FADH2 (R04751, EC 1.3.8.1, 1.3.8.7, 1.3.8.8, 1.3.99.-). Catalysed by butyryl-CoA dehydrogenase: DR64_1934; acyl-CoA dehydrogenase: DR64_220, DR64_451, DR64_4917, DR64_5057, DR64_5069, DR64_5074, DR64_5619, DR64_7595, DR64_7790, DR64_7829, DR64_7842, DR64_8017, DR64_8222, DR64_889; long-chain-acyl-CoA dehydrogenase: DR64_5074, DR64_7844, DR64_8154; acyl-CoA dehydrogenase: DR64_457.
22) trans-Hex-2-enoyl-CoA <=> (S)-Hydroxyhexanoyl-CoA. (S)-Hydroxyhexanoyl-CoA <=> trans-Hex-2-enoyl-CoA + H2O (R04749, EC 4.2.1.17). Catalysed by enoyl-CoA hydratase: DR64_2642; 3-hydroxyacyl-CoA dehydrogenase / enoyl-CoA hydratase / 3-hydroxybutyryl-CoA epimerase: DR64_8153.
23) (S)-Hydroxyhexanoyl-CoA <=> 3-Oxohexanoyl-CoA. (S)-Hydroxyhexanoyl-CoA + NAD+ <=> 3-Oxohexanoyl-CoA + NADH + H+ (R04748, EC 1.1.1.35). Catalysed by 3-hydroxyacyl-CoA dehydrogenase / enoyl-CoA hydratase / 3-hydroxybutyryl-CoA epimerase: DR64_8153; 3-hydroxyacyl-CoA dehydrogenase: DR64_1714, DR64_3554, DR64_4423.
24) 3-Oxohexanoyl-CoA <=> Butanoyl-CoA + Acetyl-CoA. Acetyl-CoA + Butanoyl-CoA <=> CoA + 3-Oxohexanoyl-CoA (R01177, EC 2.3.1.16, 2.3.1.9). Catalysed by acetyl-CoA C-acetyltransferase: DR64_1298, DR64_1932, DR64_40, DR64_4422, DR64_446, DR64_460, DR64_47, DR64_5716, thlA (DR64_6068), DR64_7534, DR64_7872, DR64_8102, DR64_8152; acetyl-CoA acyltransferase: DR64_1713, DR64_4422, DR64_7849.
25) Butanoyl-CoA => Crotonoyl-CoA. Butanoyl-CoA + FAD <=> FADH2 + Crotonoyl-CoA (R01175, EC 1.3.8.1, 1.3.8.7, 1.3.99.-). Catalysed by butyryl-CoA dehydrogenase: DR64_1934; acyl-CoA dehydrogenase: DR64_220, DR64_451, DR64_4917, DR64_5057, DR64_5069, DR64_5074, DR64_5619, DR64_7595, DR64_7790, DR64_7829, DR64_7842, DR64_8017, DR64_8222, DR64_889; acyl-CoA dehydrogenase: DR64_457.
26) Crotonoyl-CoA <=> (S)-3-Hydroxybutanoyl-CoA. (S)-3-Hydroxybutanoyl-CoA <=> Crotonoyl-CoA + H2O (R03026, EC 4.2.1.17). Catalysed by enoyl-CoA hydratase: DR64_2642; 3-hydroxyacyl-CoA dehydrogenase / enoyl-CoA hydratase / 3-hydroxybutyryl-CoA epimerase: DR64_8153.
27) (S)-3-Hydroxybutanoyl-CoA <=> Acetoacetyl-CoA. (S)-3-Hydroxybutanoyl-CoA + NAD+ <=> Acetoacetyl-CoA + NADH + H+ (R01975, EC 1.1.1.35). Catalysed by 3-hydroxyacyl-CoA dehydrogenase / enoyl-CoA hydratase / 3-hydroxybutyryl-CoA epimerase: DR64_8153; 3-hydroxyacyl-CoA dehydrogenase: DR64_1714, DR64_3554, DR64_4423.
28) Acetoacetyl-CoA <=> Acetyl-CoA. 2 Acetyl-CoA <=> CoA + Acetoacetyl-CoA (R00238, EC 2.3.1.16, 2.3.1.9). Catalysed by acetyl-CoA C-acetyltransferase: DR64_1298, DR64_1932, DR64_40, DR64_4422, DR64_446, DR64_460, DR64_47, DR64_5716, thlA, DR64_7534, DR64_7872, DR64_8102, DR64_8152; acetyl-CoA acyltransferase: DR64_1713, DR64_4422, DR64_7849.

Further reactions
Hexadecanoic acid <=> Palmitoyl-CoA. ATP + Hexadecanoic acid + CoA <=> AMP + Palmitoyl-CoA + Diphosphate (R01280, EC 6.2.1.3). Catalysed by long-chain-fatty-acid---CoA ligase: DR64_2650, DR64_461, DR64_4844, DR64_4865, DR64_7203.
(S)-3-Hydroxybutanoyl-CoA <=> (R)-3-Hydroxybutanoyl-CoA (R03276, EC 5.1.2.3). Catalysed by 3-hydroxyacyl-CoA dehydrogenase / enoyl-CoA hydratase / 3-hydroxybutyryl-CoA epimerase: DR64_8153.
Glutaryl-CoA => Crotonoyl-CoA. Glutaryl-CoA + FAD <=> FADH2 + Crotonoyl-CoA + CO2 (R02487, EC 1.3.8.6). Catalysed by glutaryl-CoA dehydrogenase: DR64_1580.
Primary alcohol <=> Aldehyde. Primary alcohol + NAD+ <=> Aldehyde + NADH + H+ (R00623, EC 1.1.1.1). Catalysed by S-(hydroxymethyl)glutathione dehydrogenase / alcohol dehydrogenase: DR64_2881; alcohol dehydrogenase, propanol-preferring: DR64_4005, DR64_4034, DR64_7920.
Aldehyde <=> Fatty acid. Aldehyde + NAD+ + H2O <=> Fatty acid + NADH + H+ (R00631, EC 1.2.1.3). Catalysed by aldehyde dehydrogenase (NAD+): DR64_1101, DR64_1296, DR64_4103, DR64_4478, DR64_4591, DR64_5051, DR64_6296, DR64_6705, DR64_6799, DR64_7727, DR64_8539.
Fatty acid => omega-Hydroxy fatty acid. Fatty acid + Oxygen + 2 Reduced rubredoxin + 2 H+ <=> omega-Hydroxy fatty acid + 2 Oxidized rubredoxin + H2O (R01347, EC 1.14.15.3). Catalysed by alkane 1-monooxygenase: DR64_6524.
Oxidized rubredoxin => Reduced rubredoxin. 2 Reduced rubredoxin + NAD+ + H+ <=> 2 Oxidized rubredoxin + NADH (R02000, EC 1.18.1.3). Catalysed by 3-phenylpropionate/trans-cinnamate dioxygenase ferredoxin reductase component: DR64_1288, DR64_5531, DR64_7499, thcD (DR64_7867).
Reduced rubredoxin + Alkane => Primary alcohol + Oxidized rubredoxin. Alkane + 2 Reduced rubredoxin + Oxygen + 2 H+ <=> 2 Oxidized rubredoxin + Primary alcohol + H2O (R02281, EC 1.14.15.3). Catalysed by alkane 1-monooxygenase: DR64_6524.

Compounds on the reference map, across all species
CoA; Acetyl-CoA; Aldehyde; Butanoyl-CoA; Palmitoyl-CoA; Fatty acid; Primary alcohol; Acyl-carrier protein; Hexadecanoic acid; Acetoacetyl-CoA; Reduced rubredoxin; Oxidized rubredoxin; Glutarate; Hexadecanal; Glutaryl-CoA; Long-chain fatty acid; 1-Hexadecanol; Crotonoyl-CoA; (S)-3-Hydroxybutanoyl-CoA; Alkane; Lauroyl-CoA; Octanoyl-CoA; Tetradecanoyl-CoA; L-Palmitoylcarnitine; 2-trans-Dodecenoyl-CoA; omega-Hydroxy fatty acid; (R)-3-Hydroxybutanoyl-CoA; alpha-Hydroxy fatty acid; (S)-3-Hydroxyhexadecanoyl-CoA; 3-Oxopalmitoyl-CoA; (S)-3-Hydroxytetradecanoyl-CoA; 3-Oxotetradecanoyl-CoA; (S)-3-Hydroxydodecanoyl-CoA; 3-Oxododecanoyl-CoA; (S)-Hydroxydecanoyl-CoA; 3-Oxodecanoyl-CoA; (S)-3-Hydroxyoctanoyl-CoA; 3-Oxooctanoyl-CoA; (S)-Hydroxyhexanoyl-CoA; 3-Oxohexanoyl-CoA; Hexanoyl-CoA; trans-Hex-2-enoyl-CoA; trans-Hexadec-2-enoyl-CoA; trans-Tetradec-2-enoyl-CoA; Decanoyl-CoA; trans-Dec-2-enoyl-CoA; trans-Oct-2-enoyl-CoA; trans,cis-Lauro-2,6-dienoyl-CoA; cis,cis-3,6-Dodecadienoyl-CoA; Long-chain acyl-[acyl-carrier protein]

The pathway described above: Fatty acid degradation - Paraburkholderia xenovorans LB400
KEGG pathway bxb00071
Class: Metabolism > Lipid metabolism

Modules complete in this genome
beta-Oxidation, acyl-CoA synthesis (M00086)
beta-Oxidation (M00087)

Related pathways
Citrate cycle (TCA cycle); Fatty acid biosynthesis; Glycerolipid metabolism; Glyoxylate and dicarboxylate metabolism; Butanoate metabolism
